# Arginine biosynthesis - Carbonicoccus zhangzhihongae
KEGG pathway czn00220
Organism: Carbonicoccus zhangzhihongae (Prokaryotes > Bacteria > Actinomycetota > Carbonicoccus)
Genes are placed on KEGG's reference pathway by orthology. The organism may not use every step.
Only part of this genome's gene assignments is listed here.
Class: Metabolism > Amino acid metabolism

Reactions:
- L-Citrulline + L-Aspartate => N-(L-Arginino)succinate. ATP + L-Citrulline + L-Aspartate <=> AMP + Diphosphate + N-(L-Arginino)succinate (R01954, EC 6.3.4.5). Catalysed by argininosuccinate synthase: argG (ACQBAR_10620).
- Ammonia => L-Glutamine. ATP + L-Glutamate + Ammonia <=> ADP + Orthophosphate + L-Glutamine (R00253, EC 6.3.1.2). Catalysed by glutamine synthetase: glnA (ACQBAR_05670).
